# Glycolysis / Gluconeogenesis - Deinococcus metallilatus
KEGG pathway dmb00010
Organism: Deinococcus metallilatus (Prokaryotes > Bacteria > Deinococcota > Deinococcus)
Derived from the reference map by orthology, which does not show that the pathway is active here.
Class: Metabolism > Carbohydrate metabolism

Glycolysis is the process of converting glucose into pyruvate and generating small amounts of ATP (energy) and NADH (reducing power). It is a central pathway that produces important precursor metabolites: six-carbon compounds of glucose-6P and fructose-6P and three-carbon compounds of glycerone-P, glyceraldehyde-3P, glycerate-3P, phosphoenolpyruvate, and pyruvate. Acetyl-CoA, another important precursor metabolite, is produced by oxidative decarboxylation of pyruvate. When the enzyme genes of this pathway are examined in completely sequenced genomes, the reaction steps of three-carbon compounds from glycerone-P to pyruvate form a conserved core module, which is found in almost all organisms and which sometimes contains operon structures in bacterial genomes. Gluconeogenesis is a synthesis pathway of glucose from noncarbohydrate precursors. It is essentially a reversal of glycolysis with minor variations of alternative paths.

Glycolysis (Embden-Meyerhof pathway), glucose => pyruvate (module M00001, complete in this genome):
1) alpha-D-Glucose => alpha-D-Glucose 6-phosphate. ATP + alpha-D-Glucose <=> ADP + alpha-D-Glucose 6-phosphate (R01786, EC 2.7.1.2). Catalysed by glucokinase: E5F05_18905. Alternatively: Polyphosphate + alpha-D-Glucose <=> Polyphosphate + alpha-D-Glucose 6-phosphate (R02189, EC 2.7.1.63). Catalysed by polyphosphate glucokinase: E5F05_10435.
2) alpha-D-Glucose 6-phosphate <=> D-Fructose 6-phosphate (R13199, EC 5.3.1.9). Catalysed by glucose-6-phosphate isomerase: E5F05_11400.
3) D-Fructose 6-phosphate => D-Fructose 1,6-bisphosphate. ATP + D-Fructose 6-phosphate <=> ADP + D-Fructose 1,6-bisphosphate (R00756, EC 2.7.1.11). Catalysed by 6-phosphofructokinase 1: pfkA (E5F05_09925).
4) D-Fructose 1,6-bisphosphate <=> Glycerone phosphate + D-Glyceraldehyde 3-phosphate (R01068, EC 4.1.2.13). Catalysed by fructose-bisphosphate aldolase, class II: E5F05_01175, E5F05_03000, fba (E5F05_18730).
5) Glycerone phosphate <=> D-Glyceraldehyde 3-phosphate. D-Glyceraldehyde 3-phosphate <=> Glycerone phosphate (R01015, EC 5.3.1.1). Catalysed by triosephosphate isomerase (TIM): E5F05_13730.
6) D-Glyceraldehyde 3-phosphate <=> 3-Phospho-D-glyceroyl phosphate. D-Glyceraldehyde 3-phosphate + Orthophosphate + NAD+ <=> 3-Phospho-D-glyceroyl phosphate + NADH + H+ (R01061, EC 1.2.1.12, 1.2.1.59). Catalysed by glyceraldehyde 3-phosphate dehydrogenase (phosphorylating): gap (E5F05_13720); glyceraldehyde-3-phosphate dehydrogenase (NAD(P)+) (phosphorylating): E5F05_04880. Alternatively: D-Glyceraldehyde 3-phosphate + Orthophosphate + NADP+ <=> 3-Phospho-D-glyceroyl phosphate + NADPH + H+ (R01063, EC 1.2.1.59). Catalysed by glyceraldehyde-3-phosphate dehydrogenase (NAD(P)+) (phosphorylating): E5F05_04880.
7) 3-Phospho-D-glyceroyl phosphate <=> 3-Phospho-D-glycerate. ATP + 3-Phospho-D-glycerate <=> ADP + 3-Phospho-D-glyceroyl phosphate (R01512, EC 2.7.2.3). Catalysed by phosphoglycerate kinase: pgk (E5F05_13725).
8) 3-Phospho-D-glycerate <=> 2-Phospho-D-glycerate. 2-Phospho-D-glycerate <=> 3-Phospho-D-glycerate (R01518, EC 5.4.2.11, 5.4.2.12). Catalysed by 2,3-bisphosphoglycerate-dependent phosphoglycerate mutase: E5F05_06805, E5F05_10765, E5F05_13940; 2,3-bisphosphoglycerate-dependent phosphoglycerate mutase: E5F05_13690; 2,3-bisphosphoglycerate-independent phosphoglycerate mutase: E5F05_06955.
9) 2-Phospho-D-glycerate <=> Phosphoenolpyruvate. 2-Phospho-D-glycerate <=> Phosphoenolpyruvate + H2O (R00658, EC 4.2.1.11). Catalysed by enolase 1/2/3: E5F05_05875.
10) Phosphoenolpyruvate => Pyruvate. ATP + Pyruvate <=> ADP + Phosphoenolpyruvate (R00200, EC 2.7.1.40). Catalysed by pyruvate kinase: pyk (E5F05_05880).

Gluconeogenesis, oxaloacetate => fructose-6P (module M00003, complete in this genome):
1) Oxaloacetate => Phosphoenolpyruvate. ATP + Oxaloacetate <=> ADP + Phosphoenolpyruvate + CO2 (R00341, EC 4.1.1.49). Catalysed by phosphoenolpyruvate carboxykinase (ATP): pckA (E5F05_14130).
2) Phosphoenolpyruvate <=> 2-Phospho-D-glycerate. Reaction R00658 (E5F05_05875), as in step 9 of module M00001.
3) 2-Phospho-D-glycerate <=> 3-Phospho-D-glycerate. Reaction R01518 (E5F05_06805, E5F05_10765, E5F05_13940, E5F05_13690, E5F05_06955), as in step 8 of module M00001.
4) 3-Phospho-D-glycerate <=> 3-Phospho-D-glyceroyl phosphate. Reaction R01512 (pgk), as in step 7 of module M00001.
5) 3-Phospho-D-glyceroyl phosphate <=> D-Glyceraldehyde 3-phosphate. Reaction R01061 (gap, E5F05_04880), as in step 6 of module M00001. Alternatively: Reaction R01063 (E5F05_04880), as in step 6 of module M00001.
6) D-Glyceraldehyde 3-phosphate <=> Glycerone phosphate. Reaction R01015 (E5F05_13730), as in step 5 of module M00001.
7) Glycerone phosphate + D-Glyceraldehyde 3-phosphate <=> D-Fructose 1,6-bisphosphate. Reaction R01068 (E5F05_01175, E5F05_03000, fba), as in step 4 of module M00001.
8) D-Fructose 1,6-bisphosphate => D-Fructose 6-phosphate. D-Fructose 1,6-bisphosphate + H2O <=> D-Fructose 6-phosphate + Orthophosphate (R00762, EC 3.1.3.11). Catalysed by fructose-1,6-bisphosphatase II: glpX (E5F05_17900).

Pyruvate oxidation, pyruvate => acetyl-CoA (module M00307, complete in this genome):
1) Pyruvate + Thiamin diphosphate => 2-(alpha-Hydroxyethyl)thiamine diphosphate. Pyruvate + Thiamin diphosphate <=> 2-(alpha-Hydroxyethyl)thiamine diphosphate + CO2 (R00014, EC 1.2.4.1). Catalysed by pyruvate dehydrogenase E1 component subunit alpha: pdhA (E5F05_10165); pyruvate dehydrogenase E1 component subunit beta: E5F05_10160; pyruvate dehydrogenase E1 component: aceE (E5F05_17985).
2) 2-(alpha-Hydroxyethyl)thiamine diphosphate + Enzyme N6-(lipoyl)lysine <=> [Dihydrolipoyllysine-residue acetyltransferase] S-acetyldihydrolipoyllysine + Thiamin diphosphate (R03270, EC 1.2.4.1). Catalysed by pyruvate dehydrogenase E1 component subunit alpha: pdhA; pyruvate dehydrogenase E1 component subunit beta: E5F05_10160; pyruvate dehydrogenase E1 component: aceE.
3) [Dihydrolipoyllysine-residue acetyltransferase] S-acetyldihydrolipoyllysine <=> Acetyl-CoA + Enzyme N6-(dihydrolipoyl)lysine. Acetyl-CoA + Enzyme N6-(dihydrolipoyl)lysine <=> CoA + [Dihydrolipoyllysine-residue acetyltransferase] S-acetyldihydrolipoyllysine (R02569, EC 2.3.1.12). Catalysed by pyruvate dehydrogenase E2 component (dihydrolipoyllysine-residue acetyltransferase): aceF (E5F05_17980).
  Alternative to steps 1-3: Pyruvate => Acetyl-CoA. Pyruvate + CoA + NAD+ <=> Acetyl-CoA + CO2 + NADH + H+ (R00209, EC 1.2.1.104). Catalysed by pyruvate dehydrogenase E1 component subunit alpha: pdhA; pyruvate dehydrogenase E1 component subunit beta: E5F05_10160; pyruvate dehydrogenase E1 component: aceE; dihydrolipoyl dehydrogenase: lpdA (E5F05_06765), lpdA (E5F05_07665); pyruvate dehydrogenase E2 component (dihydrolipoyllysine-residue acetyltransferase): aceF.
4) Enzyme N6-(dihydrolipoyl)lysine <=> Enzyme N6-(lipoyl)lysine. Enzyme N6-(dihydrolipoyl)lysine + NAD+ <=> Enzyme N6-(lipoyl)lysine + NADH + H+ (R07618, EC 1.8.1.4). Catalysed by dihydrolipoyl dehydrogenase: lpdA.

Further reactions:
  alpha-D-Glucose <=> beta-D-Glucose (R01602, EC 5.1.3.3). Catalysed by aldose 1-epimerase: E5F05_00400, E5F05_18320.
  beta-D-Glucose => beta-D-Glucose 6-phosphate. ATP + beta-D-Glucose <=> ADP + beta-D-Glucose 6-phosphate (R01600, EC 2.7.1.2). Catalysed by glucokinase: E5F05_18905.
  beta-D-Glucose => beta-D-Glucose 6-phosphate. Polyphosphate + beta-D-Glucose <=> Polyphosphate + beta-D-Glucose 6-phosphate (R02187, EC 2.7.1.63). Catalysed by polyphosphate glucokinase: E5F05_10435.
  alpha-D-Glucose 6-phosphate <=> beta-D-Glucose 6-phosphate (R02739, EC 5.3.1.9). Catalysed by glucose-6-phosphate isomerase: E5F05_11400.
  alpha-D-Glucose 6-phosphate <=> beta-D-Fructose 6-phosphate (R02740, EC 5.3.1.9). Catalysed by glucose-6-phosphate isomerase: E5F05_11400.
  Pyruvate <=> Phosphoenolpyruvate. ATP + Pyruvate + H2O <=> AMP + Phosphoenolpyruvate + Orthophosphate (R00199, EC 2.7.9.2). Catalysed by pyruvate, water dikinase: ppsA (E5F05_15900).
  Acetate => Acetyl-CoA. ATP + Acetate + CoA <=> AMP + Diphosphate + Acetyl-CoA (R00235, EC 6.2.1.1). Catalysed by acetyl-CoA synthetase: E5F05_00235, acs (E5F05_08730), E5F05_09110.
  Acetaldehyde <=> Acetate. Acetaldehyde + NAD+ + H2O <=> Acetate + NADH + H+ (R00710, EC 1.2.1.3). Catalysed by aldehyde dehydrogenase (NAD+): E5F05_10850.
  D-Glucose 1-phosphate <=> alpha-D-Glucose 6-phosphate (R00959, EC 5.4.2.2). Catalysed by phosphoglucomutase: E5F05_17895.

Compounds on the reference map, across all species:
Pyruvate; Acetyl-CoA; D-Glucose; Acetate; Oxaloacetate; Thiamin diphosphate; Phosphoenolpyruvate; Acetaldehyde; D-Fructose 6-phosphate; D-Glucose 1-phosphate; Glycerone phosphate; D-Glyceraldehyde 3-phosphate; (S)-Lactate; 3-Phospho-D-glycerate; beta-D-Glucose; 3-Phospho-D-glyceroyl phosphate; alpha-D-Glucose; D-Fructose 1,6-bisphosphate; Ethanol; 2-Phospho-D-glycerate; alpha-D-Glucose 6-phosphate; 2,3-Bisphospho-D-glycerate; beta-D-Glucose 6-phosphate; Salicin; 2-(alpha-Hydroxyethyl)thiamine diphosphate; Arbutin; Arbutin 6-phosphate; Salicin 6-phosphate; Enzyme N6-(lipoyl)lysine; Enzyme N6-(dihydrolipoyl)lysine; [Dihydrolipoyllysine-residue acetyltransferase] S-acetyldihydrolipoyllysine

Modules complete in this genome:
  Glycolysis, core module involving three-carbon compounds (M00002)
  Gluconeogenesis, oxaloacetate => fructose-6P (M00003)
  Glycolysis (Embden-Meyerhof pathway), glucose => pyruvate (M00001)
  Pyruvate oxidation, pyruvate => acetyl-CoA (M00307)

Related pathways:
  Citrate cycle (TCA cycle); Pentose phosphate pathway; Starch and sucrose metabolism; Pyruvate metabolism; Propanoate metabolism; Carbon fixation by Calvin cycle
